Organism: Chlorogloeopsis fritschii PCC 6912. Proteins placed by automatic annotation (unreviewed entries).

Sub-pathway: D-glyceraldehyde 3-phosphate and acetaldehyde from 2-deoxy-alpha-D-ribose 1-phosphate
Step 2 of 2: deoxyribose-phosphate aldolase (EC 4.1.2.4). Genes: deoC (PCC6912_30140, A0A433NDH6)
  2-deoxy-D-ribose 5-phosphate = D-glyceraldehyde 3-phosphate + acetaldehyde [RHEA:12821]

Pathway: 2-deoxy-D-ribose 1-phosphate degradation (carbohydrate degradation) in Chlorogloeopsis fritschii PCC 6912.
